L-valine biosynthesis in Lutimaribacter saemankumensis

Class: Amino-acid biosynthesis. Proteins placed by automatic annotation (unreviewed entries).

Sub-pathway: L-valine from pyruvate
Step 1 of 4: acetolactate synthase (EC 2.2.1.6). Genes: SAMN05421850_110125 (A0A1G8S4R2), SAMN05421850_110126 (A0A1G8S4Y7)
  2 pyruvate + H(+) = (2S)-2-acetolactate + CO2 [RHEA:25249]
Step 2 of 4: ketol-acid reductoisomerase (NADP(+)) (EC 1.1.1.86); ketol-acid reductoisomerase [NAD(P)(+)] (EC 1.1.1.383). Genes: ilvC (SAMN05421850_103360, A0A1G8LMU4)
  (2R)-2,3-dihydroxy-3-methylbutanoate + NADP(+) = (2S)-2-acetolactate + NADPH + H(+) [RHEA:22068]
  (2R,3R)-2,3-dihydroxy-3-methylpentanoate + NADP(+) = (S)-2-ethyl-2-hydroxy-3-oxobutanoate + NADPH + H(+) [RHEA:13493]
Step 3 of 4: dihydroxy-acid dehydratase (EC 4.2.1.9). Genes: ilvD (SAMN05421850_10636, A0A1G8P0U5)
  (2R,3R)-2,3-dihydroxy-3-methylpentanoate = (S)-3-methyl-2-oxopentanoate + H2O [RHEA:27694]
  (2R)-2,3-dihydroxy-3-methylbutanoate = 3-methyl-2-oxobutanoate + H2O [RHEA:24809]
Step 4 of 4: branched-chain-amino-acid transaminase (EC 2.6.1.42). Genes: ilvE (SAMN05421850_10747, A0A1G8PZP6)
  L-leucine + 2-oxoglutarate = 4-methyl-2-oxopentanoate + L-glutamate [RHEA:18321]
  L-isoleucine + 2-oxoglutarate = (S)-3-methyl-2-oxopentanoate + L-glutamate [RHEA:24801]
  L-valine + 2-oxoglutarate = 3-methyl-2-oxobutanoate + L-glutamate [RHEA:24813]
